LPS lipid A biosynthesis in Megasphaera vaginalis (ex Srinivasan et al. 2021)

Class: Bacterial outer membrane biogenesis. Proteins placed by automatic annotation (unreviewed entries).

Member: UDP-N-acetylglucosamine diphosphorylase (EC 2.7.7.23); glucosamine-1-phosphate N-acetyltransferase (EC 2.3.1.157). Genes: glmU (HMPREF1250_1412, U7UIV8)
  N-acetyl-alpha-D-glucosamine 1-phosphate + UTP + H(+) = UDP-N-acetyl-alpha-D-glucosamine + diphosphate [RHEA:13509]
  alpha-D-glucosamine 1-phosphate + acetyl-CoA = N-acetyl-alpha-D-glucosamine 1-phosphate + CoA + H(+) [RHEA:13725]
Member: UDP-3-O-(3-hydroxymyristoyl)glucosamine N-acyltransferase (EC 2.3.1.191). Genes: lpxD (HMPREF1250_0843, U7UH36)
  a UDP-3-O-[(3R)-3-hydroxyacyl]-alpha-D-glucosamine + a (3R)-hydroxyacyl-[ACP] = a UDP-2-N,3-O-bis[(3R)-3-hydroxyacyl]-alpha-D-glucosamine + holo-[ACP] + H(+) [RHEA:53836]
